# Protein modification > phosphorylation > CAMK protein kinase superfamily

Organism: Capsicum annuum
Source: MapMan bin assignment (PLAZA 5.0)

Protein modification > phosphorylation > CAMK protein kinase superfamily > SNF1-related SnRK1 kinase complex (15):
CAN.G1008.45 CAN.G1034.24 CAN.G1156.15 CAN.G1335.4 CAN.G171.4 CAN.G177.9 CAN.G223.18 CAN.G309.18 CAN.G352.18 CAN.G38.23 CAN.G398.1 CAN.G449.31 CAN.G479.56 CAN.G484.13 CAN.G93.41

Protein modification > phosphorylation > CAMK protein kinase superfamily > SNF1-related protein kinase (SnRK2) (7):
- CAN.G1464.9
- CAN.G322.38
- CAN.G422.17
- CAN.G572.19
- CAN.G836.53
- CAN.G905.26
- CAN.G970.13

Protein modification > phosphorylation > CAMK protein kinase superfamily > SNF1-related protein kinase (SnRK3) (25):
CAN.G411.92 CAN.G305.37 CAN.G1490.2 CAN.G379.1 CAN.G1286.9 CAN.G96.2 CAN.G551.36 CAN.G551.85 CAN.G1345.2 CAN.G195.42 CAN.G1399.2 CAN.G6715.1 CAN.G749.31 CAN.G484.93 CAN.G181.7 CAN.G411.90 CAN.G785.13 CAN.G1424.5 CAN.G723.22 CAN.G22.39 CAN.G738.8 CAN.G181.6 CAN.G203.44 CAN.G1095.32 CAN.G565.4

Protein modification > phosphorylation > CAMK protein kinase superfamily > protein kinase (CDPK) (31):
- CAN.G575.95
- CAN.G1645.4
- CAN.G311.65
- CAN.G674.37
- CAN.G959.49
- CAN.G674.34
- CAN.G1055.1
- CAN.G999.29
- CAN.G792.71
- CAN.G337.133
- CAN.G39.21
- CAN.G542.1
- CAN.G388.48
- CAN.G143.60
- CAN.G674.20
- CAN.G65.178
- CAN.G234.3
- CAN.G1464.7
- CAN.G911.25
- CAN.G2.18
- CAN.G1735.4
- CAN.G283.11
- CAN.G1274.4
- CAN.G199.11
- CAN.G404.58
- CAN.G71.21
- CAN.G887.2
- CAN.G64.11
- CAN.G641.13
- CAN.G158.40
- CAN.G186.67

Protein modification > phosphorylation > CAMK protein kinase superfamily > protein kinase (CRK) (6):
CAN.G1045.44, CAN.G1527.15, CAN.G165.32, CAN.G322.23, CAN.G836.62, CAN.G960.64

Protein modification > phosphorylation > CAMK protein kinase superfamily > protein kinase (PEPRK) (3):
- CAN.G523.31
- CAN.G548.24
- CAN.G992.7

Protein modification > phosphorylation > CAMK protein kinase superfamily > PEP carboxylase kinase (PPCK) (3):
- CAN.G1095.34
- CAN.G374.11
- CAN.G1609.1

Protein modification > phosphorylation > CAMK protein kinase superfamily > protein kinase (CCaMK) (1):
- CAN.G134.45

Protein modification > phosphorylation > CAMK protein kinase superfamily > protein kinase (GRIK) (1):
CAN.G631.17

Identifier: 18.4.5
Parent bin: Protein modification > phosphorylation
Child terms with annotated genes: Protein modification > phosphorylation > CAMK protein kinase superfamily > SNF1-related SnRK1 kinase complex (15); Protein modification > phosphorylation > CAMK protein kinase superfamily > SNF1-related protein kinase (SnRK2) (7); Protein modification > phosphorylation > CAMK protein kinase superfamily > SNF1-related protein kinase (SnRK3) (25); Protein modification > phosphorylation > CAMK protein kinase superfamily > protein kinase (CDPK) (31); Protein modification > phosphorylation > CAMK protein kinase superfamily > protein kinase (CRK) (6); Protein modification > phosphorylation > CAMK protein kinase superfamily > protein kinase (PEPRK) (3); Protein modification > phosphorylation > CAMK protein kinase superfamily > PEP carboxylase kinase (PPCK) (3); Protein modification > phosphorylation > CAMK protein kinase superfamily > protein kinase (CCaMK) (1); Protein modification > phosphorylation > CAMK protein kinase superfamily > protein kinase (GRIK) (1)
